Prephenate biosynthesis in Microsporum canis CBS 113480

Class: Metabolic intermediate biosynthesis. Proteins placed by automatic annotation (unreviewed entries).

Sub-pathway: prephenate from chorismate
Step 1 of 1: chorismate mutase (EC 5.4.99.5). Genes: MCYG_02923 (C5FK82)
  chorismate = prephenate [RHEA:13897]
